Lipopolysaccharide biosynthesis in Acidaminococcus intestini RyC-MR95

Class: Bacterial outer membrane biogenesis. Proteins placed by automatic annotation (unreviewed entries).

Member: 3-deoxy-8-phosphooctulonate synthase (EC 2.5.1.55). Genes: kdsA (Acin_0629, G4Q474)
  D-arabinose 5-phosphate + phosphoenolpyruvate + H2O = 3-deoxy-alpha-D-manno-2-octulosonate-8-phosphate + phosphate [RHEA:14053]
Member: 3-deoxy-manno-octulosonate cytidylyltransferase (EC 2.7.7.38). Genes: kdsB (Acin_0628, G4Q473)
  3-deoxy-alpha-D-manno-oct-2-ulosonate + CTP = CMP-3-deoxy-beta-D-manno-octulosonate + diphosphate [RHEA:23448]
